Pathway: Bacterial chemotaxis - Paracoccus contaminans
KEGG pathway pcon02030
Organism: Paracoccus contaminans (Prokaryotes > Bacteria > Alphaproteobacteria > Paracoccus)
Genes are placed on KEGG's reference pathway by orthology. The organism may not use every step.
Class: Cellular Processes > Cell motility

## Interactions and regulation (reference wiring, genes placed by orthology)
Key: -> activation, -| inhibition, => induced expression, =| repressed expression, --- binding, -+- dissociation, ..> indirect effect, -/- lost interaction, ... state change.
the complex of B0A89_04040 [fliN] + B0A89_02410 [fliM] + B0A89_02110 [fliG] ..> the complex of B0A89_04070 [motA] + B0A89_06375 [motB]
D-Ribose -> B0A89_08950 [rbsB]

## Genes
B0A89_08950: BMP family ABC transporter substrate-binding protein [K10439]
B0A89_02110: flagellar motor switch protein FliG [K02410]
B0A89_02410: hypothetical protein [K02416]
B0A89_04040: hypothetical protein [K02417]
B0A89_04070: flagellar motor stator protein MotA [K02556]
B0A89_06375: chemotaxis protein MotB [K02557]
